Organism: Phlebiopsis gigantea 11061_1 CR5-6. Proteins placed by automatic annotation (unreviewed entries).

Other members. Genes: PHLGIDRAFT_78063 (A0A0C3S1H2)

Pathway: L-alanine degradation via transaminase pathway (amino-acid degradation) in Phlebiopsis gigantea 11061_1 CR5-6.
